One subsystem of AGORA2 Bacteroides faecis ERR1204043, a genome-scale metabolic model of Bacteroides faecis ERR1204043, version 2.01: 5 reactions and 35 genes.

1. b-galactosidase, EC 3.2.1.23
   Water + Lactose => D-Galactose + D-glucose  (cytosol)
   Genes: ERR1204043.contigs.RAST.CDS.3698 or ERR1204043.contigs.RAST.CDS.952 or ERR1204043.contigs.RAST.CDS.1577 or ERR1204043.contigs.RAST.CDS.1306 or ERR1204043.contigs.RAST.CDS.2748 or ERR1204043.contigs.RAST.CDS.4711 or ERR1204043.contigs.RAST.CDS.2696 or ERR1204043.contigs.RAST.CDS.3692 or ERR1204043.contigs.RAST.CDS.3697 or ERR1204043.contigs.RAST.CDS.3690 or ERR1204043.contigs.RAST.CDS.3730 or ERR1204043.contigs.RAST.CDS.1300 or ERR1204043.contigs.RAST.CDS.2747 or ERR1204043.contigs.RAST.CDS.2752 or ERR1204043.contigs.RAST.CDS.2378 or ERR1204043.contigs.RAST.CDS.426 or ERR1204043.contigs.RAST.CDS.1419 or ERR1204043.contigs.RAST.CDS.4148 or ERR1204043.contigs.RAST.CDS.3613 or ERR1204043.contigs.RAST.CDS.3000 or ERR1204043.contigs.RAST.CDS.636 or ERR1204043.contigs.RAST.CDS.3643 or ERR1204043.contigs.RAST.CDS.3696 or ERR1204043.contigs.RAST.CDS.4112 or ERR1204043.contigs.RAST.CDS.3054 or ERR1204043.contigs.RAST.CDS.5304 or ERR1204043.contigs.RAST.CDS.3823

2. Galactokinase, EC 2.7.1.6
   ATP + D-Galactose => ADP + D-galactopyranose 1-phosphate + proton  (cytosol)
   Genes: ERR1204043.contigs.RAST.CDS.4500

3. UDPglucose-Hexose-1-Phosphate Uridylyltransferase, EC 2.7.7.12
   D-galactopyranose 1-phosphate + UDPglucose <=> D-Glucose 1-phosphate + UDP-D-galactose(2-)  (cytosol)

4. UTP-Glucose-1-Phosphate Uridylyltransferase, EC 2.7.7.9
   D-Glucose 1-phosphate + proton + UTP <=> Diphosphate + UDPglucose  (cytosol)

5. UDPglucose 4-Epimerase, EC 5.1.3.2
   UDPglucose <=> UDP-D-galactose(2-)  (cytosol)
   Genes: ERR1204043.contigs.RAST.CDS.2365 or ERR1204043.contigs.RAST.CDS.328 or ERR1204043.contigs.RAST.CDS.290 or ERR1204043.contigs.RAST.CDS.4433 or ERR1204043.contigs.RAST.CDS.332 or ERR1204043.contigs.RAST.CDS.4475 or ERR1204043.contigs.RAST.CDS.327

Subsystem: Galactose metabolism